Organism: Manihot esculenta
Source: CassavaCyc table of unknown date (computationally predicted pathway/genome database)

Steps:
1. (E)-4-coumaroyl-CoA + NADPH + H+ => dihydro-4-coumaroyl-CoA + NADP+ (EC 1.3.1.117)
   no enzyme is linked to this step in the database
2. dihydro-4-coumaroyl-CoA + 3 malonyl-CoA + 3 H+ => phloretin + 4 coenzyme A + 3 CO2 (EC 2.3.1.74)
   no enzyme is linked to this step in the database
3. UDP-α-D-glucose + phloretin => phlorizin + UDP (EC 2.4.1.357)
   enzyme: phloretin UDP-glycosyltransferase, encoded by Manes.06G027500, Manes.07G017200, Manes.11G104400, Manes.16G107400, Manes.18G104600

Genes (5): Manes.06G027500, Manes.07G017200, Manes.11G104400, Manes.16G107400, Manes.18G104600

Pathway name: phloridzin biosynthesis

Identifier: PWY-6515
Pathway class: Flavonoid Biosynthesis
Expected taxonomic range: Viridiplantae
Expected taxonomic range: Viridiplantae
References: PMID 20356611, 20410591

Summary (from the reference record of this pathway):
phlorizin is a phenylproponoid derivative also known as phloretin 2-beta glucoside, it is a dihydrochalcone and the structure closely resembles the precursors chalcones [PMID 20356611]. phlorizin was first discovered in 1835 as a bitter tasting compound in barks of apple trees. Its distribution in the plant kingdom seems more widely present in the Malus species. Tissue distribution of the compound differs considerably; in Malus pumila and Lithocarpus polystachyus it mainly exists in fruits, in Malus hupehensis it is found in the stem and root barks, young leaves and fruits. The root bark contained more of it than the stem bark [PMID 20410591]. In Malus domestica, 90% of the soluble phenolics in the leaves is that of the dihydrochalcone phlorizin. This compound has been used for medicinal properties for a long time, modern medicine uses it in the control of blood sugar levels, protective agent to the heart from scavenging oxygen free radicals and antioxidant injuries. Studies have also shown that phlorizin has estrogenic and antiestrogenic activities [PMID 20410591]. Dihydrochalcones are related to flavonoids but very less is known about their biosynthetic route, some enzymes have been cloned and it seems to depend on the presence of a dehydrogenase that can convert the substrate p-dihydrocoumaroyl-CoA from 4-coumaroyl-CoA. No phlorizin biosynthesis occurs in Pyrus communis which is a closely related species of apples. This is due to the absence of the enzyme capable of catalyzing the first step of the biosynthesis namely the formation of p-dihydrocoumaroyl-CoA from 4-coumaroyl-CoA.
